Lipopolysaccharide biosynthesis - Pandoraea apista
KEGG pathway papi00540
Organism: Pandoraea apista (Prokaryotes > Bacteria > Betaproteobacteria > Pandoraea)
Projected from a reference pathway through KEGG orthologs, so not all of it need apply to this organism.
Class: Metabolism > Glycan biosynthesis and metabolism

[KDO2-lipid A biosynthesis, Raetz pathway, LpxL-LpxM type (module M00060, partly present)]
1. UDP-N-acetyl-alpha-D-glucosamine => UDP-3-O-(3-hydroxytetradecanoyl)-N-acetylglucosamine. (3R)-3-Hydroxytetradecanoyl-[acyl-carrier protein] + UDP-N-acetyl-alpha-D-glucosamine <=> Acyl-carrier protein + UDP-3-O-(3-hydroxytetradecanoyl)-N-acetylglucosamine (R04567, EC 2.3.1.129). Catalysed by UDP-N-acetylglucosamine acyltransferase: SG18_18960.
2. UDP-3-O-(3-hydroxytetradecanoyl)-N-acetylglucosamine => UDP-3-O-(3-hydroxytetradecanoyl)-D-glucosamine. UDP-3-O-(3-hydroxytetradecanoyl)-N-acetylglucosamine + H2O <=> UDP-3-O-(3-hydroxytetradecanoyl)-D-glucosamine + Acetate (R04587, EC 3.5.1.108). Catalysed by UDP-3-O-[3-hydroxymyristoyl] N-acetylglucosamine deacetylase: SG18_06045.
3. UDP-3-O-(3-hydroxytetradecanoyl)-D-glucosamine => UDP-2,3-bis(3-hydroxytetradecanoyl)glucosamine. UDP-3-O-(3-hydroxytetradecanoyl)-D-glucosamine + (3R)-3-Hydroxytetradecanoyl-[acyl-carrier protein] <=> UDP-2,3-bis(3-hydroxytetradecanoyl)glucosamine + Acyl-carrier protein (R04550, EC 2.3.1.191). Catalysed by UDP-3-O-[3-hydroxymyristoyl] glucosamine N-acyltransferase: SG18_18950.
4. UDP-2,3-bis(3-hydroxytetradecanoyl)glucosamine => Lipid X. UDP-2,3-bis(3-hydroxytetradecanoyl)glucosamine + H2O <=> UMP + Lipid X (R04549, EC 3.6.1.54). Catalysed by UDP-2,3-diacylglucosamine hydrolase: SG18_17105.
5. UDP-2,3-bis(3-hydroxytetradecanoyl)glucosamine + Lipid X => Lipid A disaccharide. UDP-2,3-bis(3-hydroxytetradecanoyl)glucosamine + Lipid X <=> UDP + Lipid A disaccharide (R04606, EC 2.4.1.182). Catalysed by lipid-A-disaccharide synthase: SG18_18965.
6. Lipid A disaccharide => 2,3,2'3'-Tetrakis(3-hydroxytetradecanoyl)-D-glucosaminyl-1,6-beta-D-glucosamine 1,4'-bisphosphate. ATP + Lipid A disaccharide <=> ADP + 2,3,2'3'-Tetrakis(3-hydroxytetradecanoyl)-D-glucosaminyl-1,6-beta-D-glucosamine 1,4'-bisphosphate (R04657, EC 2.7.1.130). Catalysed by tetraacyldisaccharide 4'-kinase: SG18_03460.
7. 2,3,2'3'-Tetrakis(3-hydroxytetradecanoyl)-D-glucosaminyl-1,6-beta-D-glucosamine 1,4'-bisphosphate => 3-Deoxy-D-manno-octulosonyl-lipid IV(A). 2,3,2'3'-Tetrakis(3-hydroxytetradecanoyl)-D-glucosaminyl-1,6-beta-D-glucosamine 1,4'-bisphosphate + CMP-3-deoxy-D-manno-octulosonate <=> 3-Deoxy-D-manno-octulosonyl-lipid IV(A) + CMP (R04658, EC 2.4.99.12). Catalysed by 3-deoxy-D-manno-octulosonic-acid transferase: SG18_25255.
8. 3-Deoxy-D-manno-octulosonyl-lipid IV(A) => KDO2-lipid IVA. 3-Deoxy-D-manno-octulosonyl-lipid IV(A) + CMP-3-deoxy-D-manno-octulosonate <=> KDO2-lipid IVA + CMP (R05074, EC 2.4.99.13). Catalysed by 3-deoxy-D-manno-octulosonic-acid transferase: SG18_25255.
9. KDO2-lipid IVA => Lauroyl-KDO2-lipid IV(A). Reaction R05146. No gene is listed for this step.
10. Lauroyl-KDO2-lipid IV(A) => KDO2-lipid A. Reaction R05075. No gene is listed for this step.

[Further reactions]
* Lipid IIA => Lipid IIB. Palmitoylphosphatidylcholine + Lipid IIA <=> 2-Acyl-sn-glycero-3-phosphocholine + Lipid IIB (R12206, EC 2.3.1.251). Catalysed by lipid IVA palmitoyltransferase: SG18_00070.
* 2,3,2'3'-Tetrakis(3-hydroxytetradecanoyl)-D-glucosaminyl-1,6-beta-D-glucosamine 1,4'-bisphosphate => Lipid IVB. Palmitoylphosphatidylcholine + 2,3,2'3'-Tetrakis(3-hydroxytetradecanoyl)-D-glucosaminyl-1,6-beta-D-glucosamine 1,4'-bisphosphate <=> 2-Acyl-sn-glycero-3-phosphocholine + Lipid IVB (R12187, EC 2.3.1.251). Catalysed by lipid IVA palmitoyltransferase: SG18_00070.
* Deacyl-lipid IVA => Deacyl-lipid IVB. Palmitoylphosphatidylcholine + Deacyl-lipid IVA <=> 2-Acyl-sn-glycero-3-phosphocholine + Deacyl-lipid IVB (R12200, EC 2.3.1.251). Catalysed by lipid IVA palmitoyltransferase: SG18_00070.
* KDO2-lipid A => (S)-2-Hydroxymyristate-modified lipid A. KDO2-lipid A + 2-Oxoglutarate + Oxygen <=> (S)-2-Hydroxymyristate-modified lipid A + Succinate + CO2 (R12210, EC 1.14.11.-). Catalysed by beta-hydroxylase: SG18_05815.
* KDO2-lipid A => C16-KDO2-lipid A. Palmitoylphosphatidylcholine + KDO2-lipid A <=> 2-Acyl-sn-glycero-3-phosphocholine + C16-KDO2-lipid A (R12211, EC 2.3.1.251). Catalysed by lipid IVA palmitoyltransferase: SG18_00070.
* 3-Deoxy-D-manno-octulosonyl-lipid IV(A) + CMP-3-deoxy-D-manno-octulosonate <=> Di[3-deoxy-D-manno-octulosonyl]-lipid IV(A) + CMP (R06285, EC 2.4.99.13). Catalysed by 3-deoxy-D-manno-octulosonic-acid transferase: SG18_25255.

[Other genes on the map]
* SG18_09950: lipid
* SG18_20075: lipid
* SG18_05245: glycosyl transferase family 1 [K02841; EC 2.4.99.23]
* SG18_02000: ADP-heptose--LPS heptosyltransferase [K02843; EC 2.4.99.24]
* SG18_17045: membrane protein [K19353; EC 2.7.8.-]
